Organism: Solanum tuberosum
Source: MapMan bin assignment (PLAZA 5.0)

Genes assigned to this bin (1):
- LOC102601050 (thiamine biosynthetic bifunctional enzyme TH1, chloroplastic)

MapMan bin: Coenzyme metabolism > thiamine pyrophosphate biosynthesis > hydroxymethylpyrimidine diphosphate biosynthesis > bifunctional hydroxymethylpyrimidine kinase and thiamine-phosphate diphosphorylase (Th1)
Identifier: 7.2.1.2
Parent bin: Coenzyme metabolism > thiamine pyrophosphate biosynthesis > hydroxymethylpyrimidine diphosphate biosynthesis
